One carbon pool by folate - Flavobacterium nakdongense
KEGG pathway fnd00670
Organism: Flavobacterium nakdongense (Prokaryotes > Bacteria > Bacteroidota > Flavobacterium)
The steps and any description are KEGG's general ones. This genome's genes are matched to them by orthology.
Only part of this genome's gene assignments is listed here.
Class: Metabolism > Metabolism of cofactors and vitamins

## Methionine degradation (module M00035, partly present)
Step 1: L-Methionine => S-Adenosyl-L-methionine. Orthophosphate + Diphosphate + S-Adenosyl-L-methionine <=> ATP + L-Methionine + H2O (R00177, EC 2.5.1.6). Catalysed by S-adenosylmethionine synthetase: metK (RF683_08510).
Step 2: S-Adenosyl-L-methionine => S-Adenosyl-L-homocysteine. Reaction R04858.
Step 3: S-Adenosyl-L-homocysteine => L-Homocysteine. S-Adenosyl-L-homocysteine + H2O <=> Adenosine + L-Homocysteine (R00192, EC 3.13.2.1). Catalysed by adenosylhomocysteinase: ahcY (RF683_08760).
Step 4: L-Serine + L-Homocysteine => L-Cystathionine. Reaction R01290.

## Further reactions
Tetrahydrofolate <=> 5,10-Methylenetetrahydrofolate. 5,10-Methylenetetrahydrofolate + Glycine + H2O <=> Tetrahydrofolate + L-Serine (R00945, EC 2.1.2.1). Catalysed by glycine hydroxymethyltransferase: glyA (RF683_05505).
5-Methyltetrahydrofolate <=> Tetrahydrofolate. 5-Methyltetrahydrofolate + L-Homocysteine <=> Tetrahydrofolate + L-Methionine (R00946, EC 2.1.1.13). Catalysed by 5-methyltetrahydrofolate--homocysteine methyltransferase: metH (RF683_08480).
Tetrahydrofolate <=> 5,10-Methylenetetrahydrofolate. [Protein]-S8-aminomethyldihydrolipoyllysine + Tetrahydrofolate <=> Dihydrolipoylprotein + 5,10-Methylenetetrahydrofolate + Ammonia (R04125, EC 2.1.2.10). Catalysed by glycine cleavage system T protein (aminomethyltransferase): gcvT (RF683_06855).
5,10-Methylenetetrahydrofolate => 5-Methyltetrahydrofolate. 5-Methyltetrahydrofolate + NAD+ <=> 5,10-Methylenetetrahydrofolate + NADH + H+ (R07168, EC 1.5.1.54). Catalysed by methylenetetrahydrofolate reductase (NADH): metF (RF683_08475).
5,10-Methenyltetrahydrofolate => Folinic acid. Folinic acid <=> 5,10-Methenyltetrahydrofolate + H2O (R02300, EC 2.1.2.10). Catalysed by glycine cleavage system T protein (aminomethyltransferase): gcvT.
10-Formyltetrahydrofolate <=> Tetrahydrofolate. 10-Formyltetrahydrofolate + 1-(5'-Phosphoribosyl)-5-amino-4-imidazolecarboxamide <=> Tetrahydrofolate + 1-(5'-Phosphoribosyl)-5-formamido-4-imidazolecarboxamide (R04560, EC 2.1.2.3). Catalysed by phosphoribosylaminoimidazolecarboxamide formyltransferase / IMP cyclohydrolase: purH (RF683_08670).

## Other genes on the map
gcvP (RF683_08355): glycine cleavage system P protein (glycine dehydrogenase) [K00281; EC 1.4.4.2]
lpdA (RF683_05145): dihydrolipoyl dehydrogenase [K00382; EC 1.8.1.4]
lpdA (RF683_06815): dihydrolipoyl dehydrogenase [K00382; EC 1.8.1.4]
gcvH (RF683_09090): glycine cleavage system H protein [K02437]

## Modules complete in this genome
Glycine cleavage system (M00621)
